# Triqk
Organism: Rattus norvegicus (translated from human by orthology)
Identifier: Q5EB66
Protein name: Triple QxxK/R motif-containing protein

Regulation collected from pathway and interaction resources:
1. Foxa1 regulates transcription of Triqk [JASPAR, PAZAR, DoRothEA confidence C; PMID 21572391]